Hydrogen sulfide biosynthesis in Gongylonema pulchrum

Class: Sulfur metabolism. Proteins placed by automatic annotation (unreviewed entries).

Sub-pathway: sulfite from sulfate
Step 2 of 3: adenylyl-sulfate kinase (EC 2.7.1.25). Genes: GPUH_LOCUS5803 (A0A183DAR4)
  adenosine 5'-phosphosulfate + ATP = 3'-phosphoadenylyl sulfate + ADP + H(+) [RHEA:24152]
